Organism: Rostratula benghalensis. Proteins placed by automatic annotation (unreviewed entries).

Member: palmitoyl-CoA hydrolase (EC 3.1.2.2). Genes: Acot11 (ROSBEN_R13882, A0A7L0CRY3)
  hexadecanoyl-CoA + H2O = hexadecanoate + CoA + H(+) [RHEA:16645]
  tetradecanoyl-CoA + H2O = tetradecanoate + CoA + H(+) [RHEA:40119]
  dodecanoyl-CoA + H2O = dodecanoate + CoA + H(+) [RHEA:30135]
  butanoyl-CoA + H2O = butanoate + CoA + H(+) [RHEA:40111]
Member: acetyl-CoA hydrolase (EC 3.1.2.1). Genes: Acot12 (ROSBEN_R12798, A0A7L0CX44)
  butanoyl-CoA + H2O = butanoate + CoA + H(+) [RHEA:40111]
  hexanoyl-CoA + H2O = hexanoate + CoA + H(+) [RHEA:40115]
  acetyl-CoA + H2O = acetate + CoA + H(+) [RHEA:20289]
Other members. Genes: Tmem189 (ROSBEN_R04729, A0A7L0CWC5)

Pathway: fatty acid metabolism (lipid metabolism) in Rostratula benghalensis.
